L-fucose degradation in Bacteroides ovatus

Class: Carbohydrate degradation. Proteins placed by automatic annotation (unreviewed entries).

Sub-pathway: L-lactaldehyde and glycerone phosphate from L-fucose
Step 1 of 3: L-fucose isomerase (EC 5.3.1.25). Genes: fucI (F3D66_09945, A0A139LKE3)
  L-fucose = L-fuculose [RHEA:17233]
